A KEGG organism pathway
Organism: Thermococcus gorgonarius (Prokaryotes > Archaea > Methanobacteriota > Thermococcus)
The steps and any description are KEGG's general ones. This genome's genes are matched to them by orthology.

[Reactions]
  2-Oxoglutarate <=> Succinyl-CoA. 2 Reduced ferredoxin + Succinyl-CoA + CO2 + 2 H+ <=> 2 Oxidized ferredoxin + 2-Oxoglutarate + CoA (R01197, EC 1.2.7.11, 1.2.7.3). Catalysed by 2-oxoglutarate/2-oxoacid ferredoxin oxidoreductase subunit alpha: A3K92_02990, A3K92_03005; 2-oxoglutarate/2-oxoacid ferredoxin oxidoreductase subunit beta: A3K92_02995, A3K92_03010; 2-oxoglutarate ferredoxin oxidoreductase subunit delta: A3K92_02985; 2-oxoglutarate ferredoxin oxidoreductase subunit gamma: A3K92_03000, A3K92_03015.
  Pyruvate <=> Acetyl-CoA. 2 Reduced ferredoxin + Acetyl-CoA + CO2 + 2 H+ <=> 2 Oxidized ferredoxin + Pyruvate + CoA (R01196, EC 1.2.7.1, 1.2.7.11). Catalysed by pyruvate ferredoxin oxidoreductase alpha subunit: porA (A3K92_07980); pyruvate ferredoxin oxidoreductase beta subunit: A3K92_07985; pyruvate ferredoxin oxidoreductase delta subunit: porD (A3K92_07975); 2-oxoglutarate/2-oxoacid ferredoxin oxidoreductase subunit alpha: A3K92_02990, A3K92_03005; 2-oxoglutarate/2-oxoacid ferredoxin oxidoreductase subunit beta: A3K92_02995, A3K92_03010; 2-oxoisovalerate/pyruvate ferredoxin oxidoreductase gamma subunit: A3K92_07955.
  Oxaloacetate => Phosphoenolpyruvate. GTP + Oxaloacetate <=> GDP + Phosphoenolpyruvate + CO2 (R00431, EC 4.1.1.32). Catalysed by phosphoenolpyruvate carboxykinase (GTP): A3K92_01220.
  Oxaloacetate => Phosphoenolpyruvate. ITP + Oxaloacetate <=> IDP + Phosphoenolpyruvate + CO2 (R00726, EC 4.1.1.32). Catalysed by phosphoenolpyruvate carboxykinase (GTP): A3K92_01220.
  Pyruvate => Oxaloacetate. ATP + Pyruvate + HCO3- <=> ADP + Orthophosphate + Oxaloacetate (R00344, EC 6.4.1.1). Catalysed by pyruvate carboxylase subunit B: A3K92_06780.

[Compounds on the reference map, across all species]
Pyruvate; Acetyl-CoA; 2-Oxoglutarate; Oxaloacetate; Succinate; Thiamin diphosphate; Phosphoenolpyruvate; Succinyl-CoA; Fumarate; (S)-Malate; Citrate; Isocitrate; cis-Aconitate; 2-(alpha-Hydroxyethyl)thiamine diphosphate; Oxalosuccinate; 3-Carboxy-1-hydroxypropyl-ThPP; Enzyme N6-(lipoyl)lysine; Enzyme N6-(dihydrolipoyl)lysine; [Dihydrolipoyllysine-residue succinyltransferase] S-succinyldihydrolipoyllysine; [Dihydrolipoyllysine-residue acetyltransferase] S-acetyldihydrolipoyllysine

This pathway is Citrate cycle (TCA cycle) - Thermococcus gorgonarius.
KEGG pathway tgg00020
Class: Metabolism > Carbohydrate metabolism

The citrate cycle (TCA cycle, Krebs cycle) is an important aerobic pathway for the final steps of the oxidation of carbohydrates and fatty acids. The cycle starts with acetyl-CoA, the activated form of acetate, derived from glycolysis and pyruvate oxidation for carbohydrates and from beta oxidation of fatty acids. The two-carbon acetyl group in acetyl-CoA is transferred to the four-carbon compound of oxaloacetate to form the six-carbon compound of citrate. In a series of reactions two carbons in citrate are oxidized to CO2 and the reaction pathway supplies NADH for use in the oxidative phosphorylation and other metabolic processes. The pathway also supplies important precursor metabolites including 2-oxoglutarate. At the end of the cycle the remaining four-carbon part is transformed back to oxaloacetate. According to the genome sequence data, many organisms seem to lack genes for the full cycle, but contain genes for specific segments.

[Modules complete in this genome]
  Gluconeogenesis, oxaloacetate => fructose-6P (M00003)
  Pyruvate oxidation, pyruvate => acetyl-CoA (M00307)

[Related pathways]
  Glycolysis / Gluconeogenesis; Fatty acid biosynthesis; Fatty acid degradation; Oxidative phosphorylation; Arginine biosynthesis; Alanine, aspartate and glutamate metabolism; Valine, leucine and isoleucine degradation; Tyrosine metabolism; Glyoxylate and dicarboxylate metabolism
